5-phospho-alpha-D-ribose 1-diphosphate biosynthesis in Actinomadura pelletieri DSM 43383

Class: Metabolic intermediate biosynthesis. Proteins placed by automatic annotation (unreviewed entries).

Sub-pathway: 5-phospho-alpha-D-ribose 1-diphosphate from D-ribose 5-phosphate (route I)
Step 1 of 1: ribose-phosphate diphosphokinase (EC 2.7.6.1). Genes: prs (BZB76_4897, A0A495QJB0)
  D-ribose 5-phosphate + ATP = 5-phospho-alpha-D-ribose 1-diphosphate + AMP + H(+) [RHEA:15609]
